# Long-term depression - Sturnira hondurensis
KEGG pathway shon04730
Organism: Sturnira hondurensis (Eukaryotes > Animals > Mammals > Chiroptera)
The steps and any description are KEGG's general ones. This genome's genes are matched to them by orthology.
Class: Organismal Systems > Nervous system

Cerebellar long-term depression (LTD), thought to be a molecular and cellular basis for cerebellar learning, is a process involving a decrease in the synaptic strength between parallel fiber (PF) and Purkinje cells (PCs) induced by the conjunctive activation of PFs and climbing fiber (CF). Multiple signal transduction pathways have been shown to be involved in this process. Activation of PFs terminating on spines in dendritic branchlets leads to glutamate release and activation of both AMPA and mGluRs. Activation of CFs, which make multiple synaptic contacts on proximal dendrites, also via AMPA receptors, opens voltage-gated calcium channels (VGCCs) and causes a generalized influx of calcium. These cellular signals, generated from two different synaptic origins, trigger a cascade of events culminating in a phosphorylation-dependent, long-term reduction in AMPA receptor sensitivity at the PF-PC synapse. This may take place either through receptor internalization and/or through receptor desensitization.

Interactions and regulation (reference wiring, genes placed by orthology):
  Key: -> activation, -| inhibition, => induced expression, =| repressed expression, --- binding, -+- dissociation, ..> indirect effect, -/- lost interaction, ... state change.
  NOS1 is linked to GUCY1A2/GUCY1A1/GUCY1B1 and HRAS/KRAS/NRAS via Nitric oxide
  HRAS/KRAS/NRAS -> BRAF/RAF1/ARAF
  BRAF/RAF1/ARAF -> MAP2K1/MAP2K2
  MAP2K1/MAP2K2 -> MAPK3/MAPK1
  MAPK3/MAPK1 -> PLA2G4A
  PLA2G4A is linked to PRKCA/PRKCB/PRKCG via Arachidonate
  PRKCA/PRKCB/PRKCG is linked to CACNA1A via Calcium cation
  CACNA1A is linked to Calcium cation via PRKCA/PRKCB/PRKCG
  GUCY1A2/GUCY1A1/GUCY1B1 is linked to PRKG1/PRKG2 via 3',5'-Cyclic GMP
  PRKG1/PRKG2 -> PPP1R17
  PPP1R17 -| PPP2R1A group (PPP2R1A, PPP2R1B, PPP2CA, PPP2CB)
  PPP2R1A group -| MAP2K1/MAP2K2; MAPK3/MAPK1; PRKCA/PRKCB/PRKCG
  GRID2 is linked to L-Glutamate (relation type not given)
  118978955 [GRM1]/118978978 [GRM1] is linked to L-Glutamate (relation type not given)
  118978955 [GRM1]/118978978 [GRM1] -> GNA12 group (GNA12, GNAO1, GNAZ, GNAI2, GNAI3, GNAI1, GNA13, 118996538 [GNAS], 118996540 [GNAS]); GNAQ/GNA11
  GNAQ/GNA11 -> PLCB4 group (PLCB4, PLCB1, PLCB3, PLCB2)
  PLCB4 group is linked to PRKCA/PRKCB/PRKCG via Diacylglycerol
  PLCB4 group is linked to ITPR1/ITPR2/ITPR3 via D-myo-Inositol 1,4,5-trisphosphate
  GNA12 group -> PLA2G4A
  GRIA1/GRIA2/GRIA3 is linked to L-Glutamate (relation type not given)
  GRIA1/GRIA2/GRIA3 -> LYN
  LYN -> PRKCA/PRKCB/PRKCG
  RYR1 is linked to Calcium cation and CACNA1A via PRKCA/PRKCB/PRKCG
  CRH -> CRHR1
  CRHR1 -> GNA12 group
  IGF1 -> IGF1R
  IGF1R -> GNA12 group

Genes:
  PRKCA (119003729): protein kinase C alpha type [K02677; EC 2.7.11.13]
  HRAS (118982230): GTPase HRas isoform X1 [K02833]
  PPP2R1A (118999829): serine/threonine-protein phosphatase 2A 65 kDa regulatory subunit A alpha isoform isoform X1 [K03456]
  PPP2R1B (119000517): serine/threonine-protein phosphatase 2A 65 kDa regulatory subunit A beta isoform isoform X1 [K03456]
  CACNA1A (118984103): voltage-dependent P/Q-type calcium channel subunit alpha-1A isoform X1 [K04344]
  GNA12 (118995031): guanine nucleotide-binding protein subunit alpha-12 [K04346]
  BRAF (118989073): serine/threonine-protein kinase B-raf isoform X1 [K04365; EC 2.7.11.1]
  RAF1 (118990300): RAF proto-oncogene serine/threonine-protein kinase [K04366; EC 2.7.11.1]
  MAP2K1 (118992336): dual specificity mitogen-activated protein kinase kinase 1 [K04368; EC 2.7.12.2]
  MAP2K2 (118984505): dual specificity mitogen-activated protein kinase kinase 2 isoform X1 [K04369; EC 2.7.12.2]
  MAPK3 (119000423): mitogen-activated protein kinase 3 [K04371; EC 2.7.11.24]
  MAPK1 (119001903): mitogen-activated protein kinase 1 [K04371; EC 2.7.11.24]
  PPP2CA (118990083): serine/threonine-protein phosphatase 2A catalytic subunit alpha isoform [K04382; EC 3.1.3.16]
  PPP2CB (118993143): serine/threonine-protein phosphatase 2A catalytic subunit beta isoform [K04382; EC 3.1.3.16]
  GNAO1 (118983964): guanine nucleotide-binding protein G(o) subunit alpha isoform X1 [K04534]
  GNAZ (119001818): guanine nucleotide-binding protein G(z) subunit alpha [K04535]
  CRHR1 (119003697): corticotropin releasing hormone receptor 1 [K04578]
  118978955: metabotropic glutamate receptor 1-like [K04603]
  118978978: metabotropic glutamate receptor 1 [K04603]
  GNAI2 (118989455): guanine nucleotide-binding protein G(i) subunit alpha-2 [K04630]
  GNAI3 (118990034): guanine nucleotide-binding protein G(i) subunit alpha [K04630]
  GNAI1 (119000994): guanine nucleotide-binding protein G(i) subunit alpha-1 [K04630]
  118996538: guanine nucleotide-binding protein G(s) subunit alpha-like isoform X1 [K04632]
  118996540: neuroendocrine secretory protein 55-like [K04632]
  GNAQ (118976055): guanine nucleotide-binding protein G(q) subunit alpha [K04634]
  GNA11 (118984473): guanine nucleotide-binding protein subunit alpha-11 [K04635]
  GNA13 (119003776): guanine nucleotide-binding protein subunit alpha-13 [K04639]
  ITPR1 (118989408): inositol 1,4,5-trisphosphate receptor type 1 isoform X1 [K04958]
  ITPR2 (118978442): inositol 1,4,5-trisphosphate receptor type 2 isoform X1 [K04959]
  ITPR3 (118991502): inositol 1,4,5-trisphosphate receptor type 3 [K04960]
  RYR1 (118976360): ryanodine receptor 1 [K04961]
  IGF1R (118992013): insulin-like growth factor 1 receptor isoform X1 [K05087; EC 2.7.10.1]
  GRIA1 (118986125): glutamate receptor 1 [K05197]
  GRIA2 (118995350): glutamate receptor 2 [K05198]
  GRIA3 (118974585): glutamate receptor 3 [K05199]
  GRID2 (118987045): glutamate receptor delta-2 subunit [K05207]
  CRH (118995287): corticoliberin [K05256]
  IGF1 (119002367): insulin-like growth factor I isoform X1 [K05459]
  LYN (118974987): tyrosine-protein kinase Lyn isoform X1 [K05854; EC 2.7.10.2]
  PLCB4 (118990867): 1-phosphatidylinositol 4,5-bisphosphate phosphodiesterase beta-4 isoform X1 [K05858; EC 3.1.4.11]
  PLCB1 (118990869): 1-phosphatidylinositol 4,5-bisphosphate phosphodiesterase beta-1 isoform X1 [K05858; EC 3.1.4.11]
  PLCB3 (118991671): 1-phosphatidylinositol 4,5-bisphosphate phosphodiesterase beta-3 [K05858; EC 3.1.4.11]
  PLCB2 (118993594): 1-phosphatidylinositol 4,5-bisphosphate phosphodiesterase beta-2 [K05858; EC 3.1.4.11]
  PRKG1 (119001529): cGMP-dependent protein kinase 1 isoform X1 [K07376; EC 2.7.11.12]
  KRAS (118978497): GTPase KRas isoform X1 [K07827]
  NRAS (118981977): GTPase NRas [K07828]
  PPP1R17 (118983682): protein phosphatase 1 regulatory subunit 17 [K08067]
  ARAF (118998301): serine/threonine-protein kinase A-Raf isoform X1 [K08845; EC 2.7.11.1]
  GUCY1A2 (118988251): guanylate cyclase soluble subunit alpha-2 [K12318; EC 4.6.1.2]
  GUCY1A1 (118995343): guanylate cyclase soluble subunit alpha-1 [K12318; EC 4.6.1.2]
  GUCY1B1 (118995344): guanylate cyclase soluble subunit beta-1 isoform X1 [K12319; EC 4.6.1.2]
  NOS1 (118991149): nitric oxide synthase, brain [K13240; EC 1.14.13.39]
  PLA2G4A (118979140): cytosolic phospholipase A2 [K16342; EC 3.1.1.4]
  PRKG2 (118990410): cGMP-dependent protein kinase 2 isoform X1 [K19477; EC 2.7.11.12]
  PRKCB (119004000): protein kinase C beta type isoform X1 [K19662; EC 2.7.11.13]
  PRKCG (118986634): protein kinase C gamma type isoform X1 [K19663; EC 2.7.11.13]
